Pathway: Arginine biosynthesis - Amycolatopsis nalaikhensis
KEGG pathway anw00220
Organism: Amycolatopsis nalaikhensis (Prokaryotes > Bacteria > Actinomycetota > Amycolatopsis)
Derived from the reference map by orthology, which does not show that the pathway is active here.
Only part of this genome's gene assignments is listed here.
Class: Metabolism > Amino acid metabolism

[Ornithine-ammonia cycle (module M00978, complete in this genome)]
1. Ammonia => L-Glutamine. Reaction R00253.
2. L-Glutamine => Carbamoyl phosphate. 2 ATP + L-Glutamine + HCO3- + H2O <=> 2 ADP + Orthophosphate + L-Glutamate + Carbamoyl phosphate (R00575, EC 6.3.5.5). Catalysed by carbamoyl-phosphate synthase large subunit: carB (QP939_48610); carbamoyl-phosphate synthase small subunit: carA (QP939_48615).
3. Carbamoyl phosphate => L-Citrulline. Carbamoyl phosphate + L-Ornithine <=> Orthophosphate + L-Citrulline (R01398, EC 2.1.3.3). Catalysed by ornithine carbamoyltransferase: argF (QP939_32575).
4. L-Citrulline => N-(L-Arginino)succinate. ATP + L-Citrulline + L-Aspartate <=> AMP + Diphosphate + N-(L-Arginino)succinate (R01954, EC 6.3.4.5). Catalysed by argininosuccinate synthase: argG (QP939_41670).
5. N-(L-Arginino)succinate => L-Arginine. Reaction R01086.
6. L-Arginine => CO2 + Ammonia. Reaction R13308.

[Further reactions]
* N-Acetyl-L-glutamate 5-phosphate => N-Acetyl-L-glutamate 5-semialdehyde. N-Acetyl-L-glutamate 5-semialdehyde + Orthophosphate + NADP+ <=> N-Acetyl-L-glutamate 5-phosphate + NADPH + H+ (R03443, EC 1.2.1.38). Catalysed by N-acetyl-gamma-glutamyl-phosphate reductase: argC (QP939_32555).
* L-Arginine => L-Ornithine + Urea. L-Arginine + H2O <=> L-Ornithine + Urea (R00551, EC 3.5.3.1). Catalysed by arginase: QP939_27085.
* L-Glutamine => Ammonia. L-Glutamine + H2O <=> L-Glutamate + Ammonia (R00256, EC 3.5.1.2, 6.3.5.5). Catalysed by carbamoyl-phosphate synthase large subunit: carB; carbamoyl-phosphate synthase small subunit: carA; phosphoribosylformylglycinamidine synthase subunit PurQ / glutaminase: purQ (QP939_15405).

[Modules complete in this genome]
* Ornithine-ammonia cycle (M00978)
